Organism: Geobacillus kaustophilus HTA426, genome GCF_000009785.1 (Bacilli); 7 of 9 orthologous groups of one pathway present.

- NadB, Aspartate oxidase (COG0029; EC 1.4.3.16): GK_RS13355 (WP_173400011.1, 530 aa)
  L-aspartate + O2 = iminosuccinate + H2O2
- NadA, Quinolinate synthase (COG0379; EC 2.5.1.72): GK_RS13345 (WP_011232075.1, 367 aa)
  iminosuccinate + dihydroxyacetone phosphate = quinolinate + phosphate + 2 H2O + H(+)
- NadC, Nicotinate-nucleotide pyrophosphorylase (COG0157; EC 2.4.2.19): GK_RS13350 (WP_011232076.1, 276 aa)
  nicotinate beta-D-ribonucleotide + CO2 + diphosphate = quinolinate + 5-phospho-alpha-D-ribose 1-diphosphate + 2 H(+)
- PncB, Nicotinate phosphoribosyltransferase (COG1488; EC 6.3.4.21): GK_RS09515 (WP_011231309.1, 490 aa)
  5-phospho-alpha-D-ribose 1-diphosphate + nicotinate + ATP + H2O = nicotinate beta-D-ribonucleotide + ADP + phosphate + diphosphate
- NadD, Nicotinate mononucleotide adenylyltransferase (COG1057; EC 2.7.7.18): GK_RS12980 (WP_011232001.1, 216 aa)
  nicotinate beta-D-ribonucleotide + ATP + H(+) = deamido-NAD(+) + diphosphate
- NadE, NAD+ synthase (COG0171; EC 6.3.1.5): GK_RS13330 (WP_011232072.1, 246 aa)
  deamido-NAD(+) + NH4(+) + ATP = AMP + diphosphate + NAD(+) + H(+)
- PncC, Nicotinamide mononucleotide deamidase (COG1546; EC 3.5.1.42): GK_RS06915 (WP_011230794.1, 414 aa)
  beta-nicotinamide D-ribonucleotide + H2O = nicotinate beta-D-ribonucleotide + NH4(+)
Not found in this genome: NadR (COG1056), NadR3 (COG3172)

Pathway or system: NAD biosynthesis.
